Fatty acid beta-oxidation in Spirosoma pollinicola

Class: Lipid metabolism. Proteins placed by automatic annotation (unreviewed entries).

Member: 3-hydroxyacyl-CoA dehydrogenase (EC 1.1.1.35). Genes: CWM47_05140 (A0A2K8YUE5), CWM47_26760 (A0A2K8Z5N4)
  a (3S)-3-hydroxyacyl-CoA + NAD(+) = a 3-oxoacyl-CoA + NADH + H(+) [RHEA:22432]
Other members. Genes: CWM47_04280 (A0A2K8YU45), CWM47_14210 (A0A2K8YZ46)
